Organism: Heliobacterium mobile. Proteins placed by automatic annotation (unreviewed entries).

Sub-pathway: indole and pyruvate from L-tryptophan
Step 1 of 1: tryptophanase (EC 4.1.99.1). Genes: tnaA (GJ688_17260, A0A6I3SRJ7)
  L-tryptophan + H2O = indole + pyruvate + NH4(+) [RHEA:19553]

Pathway: L-tryptophan degradation via pyruvate pathway (amino-acid degradation) in Heliobacterium mobile.
